MED29: predicted functional interactions
Reactome functional interaction network. Organism: Homo sapiens.

- MED29 has a predicted functional interaction (classifier score) with BRD2 (0.91), CCNH (0.91), ERCC2 (0.91), GTF2A1 (0.96), GTF2A2 (0.96), GTF2B (0.96), GTF2F1 (0.91), GTF2H2 (0.91), MED12L (0.91), MNAT1 (0.91), MRGBP (0.90), TADA2A (0.91), TADA2B (0.94), TAF10 (0.91), TAF11 (0.91), TAF12 (0.91), TAF13 (0.91), TAF2 (0.91), TAF3 (0.91), TAF4 (0.91), TAF5 (0.91), TAF6 (0.94), TAF7 (0.89), TAF8 (0.91), TBP (0.91), THRA (0.89), ZBTB9 (0.91).